RNA degradation - Pseudomonas nunensis
KEGG pathway pnb03018
Organism: Pseudomonas nunensis (Prokaryotes > Bacteria > other Gammaproteobacteria > Pseudomonas)
Derived from the reference map by orthology, which does not show that the pathway is active here.
Only part of this genome's gene assignments is listed here.
Class: Genetic Information Processing > Folding, sorting and degradation

The correct processing, quality control and turnover of cellular RNA molecules are critical to many aspects in the expression of genetic information. In eukaryotes, two major pathways of mRNA decay exist and both pathways are initiated by poly(A) shortening of the mRNA. In the 5' to 3' pathway, this is followed by decapping which then permits the 5' to 3' exonucleolytic degradation of transcripts. In the 3' to 5' pathway, the exosome, a large multisubunit complex, plays a key role. The exosome exists in archaeal cells, too. In bacteria, endoribonuclease E, a key enzyme involved in RNA decay and processing, organizes a protein complex called degradosome. RNase E or R interacts with the phosphate-dependent exoribonuclease polynucleotide phosphorylase, DEAD-box helicases, and additional factors in the RNA-degrading complex.

Genes
- ppk1 (NK667_28725): polyphosphate kinase [K00937; EC 2.7.4.1]
- pnp (NK667_23215): polyribonucleotide nucleotidyltransferase [K00962; EC 2.7.7.8]
- eno (NK667_21530): enolase 1/2/3 [K01689; EC 4.2.1.11]
- rho (NK667_28765): transcription termination factor Rho [K03628]
- NK667_16300: DEAD\/DEAH box helicase [K03654; EC 5.6.2.4]
- recQ (NK667_19610): DNA helicase RecQ [K03654; EC 5.6.2.4]
- NK667_25840: RecQ family ATP-dependent DNA helicase [K03654; EC 5.6.2.4]
- hfq (NK667_24525): RNA chaperone Hfq [K03666]
- rhlB (NK667_22280): ATP-dependent RNA helicase RhlB [K03732; EC 5.6.2.7]
- dnaK (NK667_23325): molecular chaperone DnaK [K04043]
- groL (NK667_01750): chaperonin GroEL [K04077; EC 5.6.1.7]
- rne (NK667_03520): ribonuclease E [K08300; EC 3.1.26.12]
- rnr (NK667_24470): ribonuclease R [K12573; EC 3.1.13.1]
- ppk2 (NK667_15530): polyphosphate kinase [K22468; EC 2.7.4.34]
